Organism: Glycine max
Source: MapMan bin assignment (PLAZA 5.0)

Peroxisomal (2):
- LOC547640 (putative NADH-dependent hydroxypyruvate reductase)
- P42-1 (conversion of hydroxypyruvate to glycerate)

Non-peroxisomal (7):
- Glyma.08G205000
- LOC100776237 (glyoxylate/hydroxypyruvate reductase HPR3)
- LOC100776772 (glyoxylate/hydroxypyruvate reductase HPR3)
- LOC100777313 (glyoxylate/hydroxypyruvate reductase HPR3)
- LOC100779623 (hydroxyphenylpyruvate reductase-like protein)
- LOC100812243 (glyoxylate/hydroxypyruvate reductase HPR3)
- LOC102662120 (glyoxylate/hydroxypyruvate/pyruvate reductase 2KGR)

MapMan bin: Photosynthesis > photorespiration > hydroxypyruvate reductase activities
Identifier: 1.3.6
Parent bin: Photosynthesis > photorespiration
Child terms with annotated genes: Photosynthesis > photorespiration > hydroxypyruvate reductase activities > peroxisomal hydroxypyruvate reductase (HPR1) (2); Photosynthesis > photorespiration > hydroxypyruvate reductase activities > non-peroxisomal hydroxypyruvate reductase (HPR) (7)
